A KEGG organism pathway
Organism: Tachysurus vachellii (Eukaryotes > Animals > Fishes > Siluriformes)
Genes are placed on KEGG's reference pathway by orthology. The organism may not use every step.

Reaction sequence 1:
Step 1: Pyruvate + Thiamin diphosphate => 2-(alpha-Hydroxyethyl)thiamine diphosphate. Pyruvate + Thiamin diphosphate <=> 2-(alpha-Hydroxyethyl)thiamine diphosphate + CO2 (R00014, EC 1.2.4.1). Catalysed by pyruvate dehydrogenase E1 component subunit alpha: pdha1b (132840569), pdha1a (132841049); pyruvate dehydrogenase E1 component subunit beta: pdhb (132838204).
Step 2: 2-(alpha-Hydroxyethyl)thiamine diphosphate + Enzyme N6-(lipoyl)lysine <=> [Dihydrolipoyllysine-residue acetyltransferase] S-acetyldihydrolipoyllysine + Thiamin diphosphate (R03270, EC 1.2.4.1). Catalysed by pyruvate dehydrogenase E1 component subunit alpha: pdha1b, pdha1a; pyruvate dehydrogenase E1 component subunit beta: pdhb.
Step 3: [Dihydrolipoyllysine-residue acetyltransferase] S-acetyldihydrolipoyllysine <=> Acetyl-CoA + Enzyme N6-(dihydrolipoyl)lysine. Acetyl-CoA + Enzyme N6-(dihydrolipoyl)lysine <=> CoA + [Dihydrolipoyllysine-residue acetyltransferase] S-acetyldihydrolipoyllysine (R02569, EC 2.3.1.12). Catalysed by pyruvate dehydrogenase E2 component (dihydrolipoyllysine-residue acetyltransferase): dlat (132859879).
  Alternative to steps 1-3: Pyruvate => Acetyl-CoA. Pyruvate + CoA + NAD+ <=> Acetyl-CoA + CO2 + NADH + H+ (R00209, EC 1.2.1.104). Catalysed by pyruvate dehydrogenase E1 component subunit alpha: pdha1b, pdha1a; pyruvate dehydrogenase E1 component subunit beta: pdhb; dihydrolipoyl dehydrogenase: dldh (132857066); pyruvate dehydrogenase E2 component (dihydrolipoyllysine-residue acetyltransferase): dlat.
Step 4: Enzyme N6-(dihydrolipoyl)lysine <=> Enzyme N6-(lipoyl)lysine. Enzyme N6-(dihydrolipoyl)lysine + NAD+ <=> Enzyme N6-(lipoyl)lysine + NADH + H+ (R07618, EC 1.8.1.4). Catalysed by dihydrolipoyl dehydrogenase: dldh.

Further reactions:
  (S)-Malate <=> Pyruvate + CO2. (S)-Malate + NADP+ <=> Pyruvate + CO2 + NADPH + H+ (R00216, EC 1.1.1.40). Catalysed by malate dehydrogenase (oxaloacetate-decarboxylating)(NADP+): me3 (132850034), me1 (132847598).
  Oxaloacetate <=> (S)-Malate. (S)-Malate + NAD+ <=> Oxaloacetate + NADH + H+ (R00342, EC 1.1.1.37). Catalysed by malate dehydrogenase: mdh1ab (132852173), mdh1aa (132839598); malate dehydrogenase: mdh2 (132863414).
  Phosphoenolpyruvate => Pyruvate. ATP + Pyruvate <=> ADP + Phosphoenolpyruvate (R00200, EC 2.7.1.40). Catalysed by pyruvate kinase: pkmb (132857228), pkma (132851839), pklr (132846299).
  Acetyl phosphate => Acetate. Acetyl phosphate + H2O <=> Acetate + Orthophosphate (R00317, EC 3.6.1.7). Catalysed by acylphosphatase: 132860725, acyp1 (132852109), acyp2 (132863303).
  Acetate <=> Acetyl adenylate. ATP + Acetate <=> Diphosphate + Acetyl adenylate (R00316, EC 6.2.1.1). Catalysed by acetyl-CoA synthetase: acss2 (132861960), acss1 (132852001), acss2l (132846061).
  Acetyl adenylate <=> Acetyl-CoA. Acetyl adenylate + CoA <=> AMP + Acetyl-CoA (R00236, EC 6.2.1.1). Catalysed by acetyl-CoA synthetase: acss2, acss1, acss2l.
  Acetyl-CoA => Acetoacetyl-CoA. 2 Acetyl-CoA <=> CoA + Acetoacetyl-CoA (R00238, EC 2.3.1.9). Catalysed by acetyl-CoA C-acetyltransferase: acat2 (132843210), acat1 (132863438).
  (S)-Malate <=> Pyruvate. (S)-Malate + NAD+ <=> Pyruvate + CO2 + NADH + H+ (R00214, EC 1.1.1.38). Catalysed by malate dehydrogenase (oxaloacetate-decarboxylating): me2 (132854638).
  Pyruvate => Oxaloacetate. ATP + Pyruvate + HCO3- <=> ADP + Orthophosphate + Oxaloacetate (R00344, EC 6.4.1.1). Catalysed by pyruvate carboxylase: pcxa (132859906), pcxb (132848707).
  Acetyl-CoA => Malonyl-CoA. ATP + Acetyl-CoA + HCO3- <=> ADP + Orthophosphate + Malonyl-CoA (R00742, EC 6.4.1.2). Catalysed by acetyl-CoA carboxylase / biotin carboxylase 1: acaca (132840718).
  (R)-Lactate => Pyruvate. (R)-Lactate + 2 Ferricytochrome c <=> Pyruvate + 2 Ferrocytochrome c + 2 H+ (R00197, EC 1.1.2.4). Catalysed by D-lactate dehydrogenase (cytochrome): ldhd (132856147).
  Phosphoenolpyruvate => Pyruvate. Nucleoside triphosphate + Pyruvate <=> NDP + Phosphoenolpyruvate (R02320, EC 2.7.1.40). Catalysed by pyruvate kinase: pkmb, pkma, pklr.
  Oxaloacetate <=> Phosphoenolpyruvate. GTP + Oxaloacetate <=> GDP + Phosphoenolpyruvate + CO2 (R00431, EC 4.1.1.32). Catalysed by phosphoenolpyruvate carboxykinase (GTP): pck2 (132846355).
  Oxaloacetate <=> Phosphoenolpyruvate. ITP + Oxaloacetate <=> IDP + Phosphoenolpyruvate + CO2 (R00726, EC 4.1.1.32). Catalysed by phosphoenolpyruvate carboxykinase (GTP): pck2.
  (S)-Malate <=> Fumarate. (S)-Malate <=> Fumarate + H2O (R01082, EC 4.2.1.2). Catalysed by fumarate hydratase, class II: fh (132862774).
  (S)-Lactate <=> Pyruvate. (S)-Lactate + NAD+ <=> Pyruvate + NADH + H+ (R00703, EC 1.1.1.27). Catalysed by L-lactate dehydrogenase: ldhbb (132856748), ldha (132857485), ldhba (132858683).
  Ethanol <=> Acetaldehyde. Ethanol + NADP+ <=> Acetaldehyde + NADPH + H+ (R00746, EC 1.1.1.2). Catalysed by alcohol dehydrogenase (NADP+): akr1a1b (132844289).
  Acetaldehyde <=> Acetate. Acetaldehyde + NAD+ + H2O <=> Acetate + NADH + H+ (R00710, EC 1.2.1.3). Catalysed by aldehyde dehydrogenase (NAD+): 132855144, aldh3a2b (132860301), aldh16a1 (132860807), 132857677, aldh3a2a (132857680); aldehyde dehydrogenase family 9 member A1: aldh9a1b (132848237), aldh9a1a.1 (132853470); aldehyde dehydrogenase family 7 member A1: aldh7a1 (132863281).
  Ethanol <=> Acetaldehyde. Ethanol + NAD+ <=> Acetaldehyde + NADH + H+ (R00754, EC 1.1.1.1). Catalysed by S-(hydroxymethyl)glutathione dehydrogenase / alcohol dehydrogenase: adh5 (132855551), 132856394, 132856395, 132847179.
  (R)-S-Lactoylglutathione => (R)-Lactate. (R)-S-Lactoylglutathione + H2O <=> Glutathione + (R)-Lactate (R01736, EC 3.1.2.6). Catalysed by hydroxyacylglutathione hydrolase: 132861016.
  (R)-Lactaldehyde <=> Methylglyoxal. (R)-Lactaldehyde + NAD+ <=> Methylglyoxal + NADH + H+ (R02527, EC 1.1.1.79). Catalysed by glyoxylate/hydroxypyruvate reductase: grhprb (132841911), grhpra (132855600).
  (R)-S-Lactoylglutathione <=> Methylglyoxal. (R)-S-Lactoylglutathione <=> Glutathione + Methylglyoxal (R02530, EC 4.4.1.5). Catalysed by lactoylglutathione lyase: glo1 (132846970).

Compounds on the reference map, across all species:
Pyruvate; Acetyl-CoA; Acetate; Oxaloacetate; Succinate; Formate; Thiamin diphosphate; Phosphoenolpyruvate; Malonyl-CoA; Acetaldehyde; Fumarate; (S)-Malate; (S)-Lactate; Acetyl phosphate; (R)-Lactate; Acetoacetyl-CoA; (S)-Lactaldehyde; Ethanol; Methylglyoxal; (R)-Lactaldehyde; (R)-2-Hydroxybutane-1,2,4-tricarboxylate; (R)-2-Ethylmalate; alpha-Isopropylmalate; Acetylenedicarboxylate; (R)-S-Lactoylglutathione; 2-Hydroxyethylenedicarboxylate; 2-(alpha-Hydroxyethyl)thiamine diphosphate; Acetyl adenylate; 2-Propylmalate; Enzyme N6-(lipoyl)lysine; Enzyme N6-(dihydrolipoyl)lysine; [Dihydrolipoyllysine-residue acetyltransferase] S-acetyldihydrolipoyllysine

The pathway described above: Pyruvate metabolism - Tachysurus vachellii
KEGG pathway tvc00620
Class: Metabolism > Carbohydrate metabolism

Modules complete in this genome:
  Pyruvate oxidation, pyruvate => acetyl-CoA (M00307)

Related pathways:
  Glycolysis / Gluconeogenesis; Citrate cycle (TCA cycle); Fatty acid biosynthesis; Alanine, aspartate and glutamate metabolism; Glycine, serine and threonine metabolism; Valine, leucine and isoleucine biosynthesis; Glyoxylate and dicarboxylate metabolism; Propanoate metabolism; Butanoate metabolism; Nicotinate and nicotinamide metabolism
